Pathway: ABC transporters - Pyrococcus sp. ST04
KEGG pathway pys02010
Organism: Pyrococcus sp. ST04 (Prokaryotes > Archaea > Methanobacteriota > Pyrococcus)
The steps and any description are KEGG's general ones. This genome's genes are matched to them by orthology.
Class: Environmental Information Processing > Membrane transport

The ATP-binding cassette (ABC) transporters form one of the largest known protein families, and are widespread in bacteria, archaea, and eukaryotes. They couple ATP hydrolysis to active transport of a wide variety of substrates such as ions, sugars, lipids, sterols, peptides, proteins, and drugs. The structure of a prokaryotic ABC transporter usually consists of three components; typically two integral membrane proteins each having six transmembrane segments, two peripheral proteins that bind and hydrolyze ATP, and a periplasmic (or lipoprotein) substrate-binding protein. Many of the genes for the three components form operons as in fact observed in many bacterial and archaeal genomes. On the other hand, in a typical eukaryotic ABC transporter, the membrane spanning protein and the ATP-binding protein are fused, forming a multi-domain protein with the membrane-spanning domain (MSD) and the nucleotide-binding domain (NBD).

Interactions and regulation (reference wiring, genes placed by orthology)
* Key: -> activation, -| inhibition, => induced expression, =| repressed expression, --- binding, -+- dissociation, ..> indirect effect, -/- lost interaction, ... state change.
* Molybdate/Tungstate is linked to the complex of Py04_0155 [wtpC] + Py04_0156 [wtpB] + Py04_0157 [wtpA] (relation type not given)
* Thiamine is linked to the complex of Py04_1236 [thiQ] + Py04_1235 [thiP] + Py04_1237 [thiB] (relation type not given)
* Ciprofloxacin/Norfloxacin/Moxifloxacin is linked to the complex of Py04_0916 [fluoroquinolone transport system ATP-binding protein] + Py04_0915 [fluoroquinolone transport system permease protein] + Py04_0914 [fluoroquinolone transport system permease protein] (relation type not given)
* Maltose/Maltodextrin is linked to Py04_1332 [msmX]/Py04_0082 [msmX]/Py04_1508 [msmX] (relation type not given)
* Galactose oligosaccharide/Cyclomaltodextrin/Maltodextrin is linked to the complex of Py04_1332 [msmX]/Py04_0082 [msmX]/Py04_1508 [msmX] + Py04_0208 [ganQ] + Py04_0207 [ganP] + Py04_0206 [cycB] (relation type not given)
* Melibiose/Raffinose/Isomaltotriose is linked to Py04_1332 [msmX]/Py04_0082 [msmX]/Py04_1508 [msmX] (relation type not given)
* Mannitol/D-Sorbitol is linked to Py04_1332 [msmX]/Py04_0082 [msmX]/Py04_1508 [msmX] (relation type not given)
* Sucrose/Maltose/alpha,alpha-Trehalose is linked to Py04_1332 [msmX]/Py04_0082 [msmX]/Py04_1508 [msmX] (relation type not given)
* Cellobiose is linked to Py04_1332 [msmX]/Py04_0082 [msmX]/Py04_1508 [msmX] (relation type not given)
* alpha-1,5-L-Arabinobiose/alpha-1,5-L-Arabinotriose/alpha-1,5-L-Arabinotetraose is linked to Py04_1332 [msmX]/Py04_0082 [msmX]/Py04_1508 [msmX] (relation type not given)
* Chitobiose is linked to Py04_1332 [msmX]/Py04_0082 [msmX]/Py04_1508 [msmX] (relation type not given)
* D-Glucose/D-Mannose is linked to Py04_1332 [msmX]/Py04_0082 [msmX]/Py04_1508 [msmX] (relation type not given)
* Adenosine/Inosine/Uridine is linked to the complex of Py04_1623 [bmpA] + Py04_1620 [nupC] + Py04_1622 [nupA] + Py04_1621 [nupB] (relation type not given)
* Biotin is linked to Py04_0096 [bioY] (relation type not given)
* Biotin is linked to the complex of Py04_0230 [ecfT] + Py04_1743 [ecfA1] + Py04_0096 [bioY] + Py04_0229 [ecfA2] (relation type not given)
* Inositol 1-phosphate is linked to the complex of Py04_0270 [inoK] + Py04_0271 [inoG] + Py04_0272 [inoF] + Py04_0273 [inoE] (relation type not given)

Genes
* Py04_0157: molybdate/tungstate transport system substrate-binding protein [K15495]
* Py04_0156: molybdate/tungstate transport system permease protein [K15496]
* Py04_0155: molybdate/tungstate transport system ATP-binding protein [K15497; EC 7.3.2.5, 7.3.2.6]
* Py04_1237: putative thiamin-binding periplasmic protein [K02064]
* Py04_1235: iron(III) ABC transporter permease [K02063]
* Py04_1236: putative sugar-binding transport ATP-binding protein [K02062; EC 7.6.2.15]
* Py04_1332: maltose ABC transporter ATPase [K10112; EC 7.5.2.-]
* Py04_0082: maltose/maltodextrin transport ATP-binding protein [K10112; EC 7.5.2.-]
* Py04_1508: sugar ABC transporter [K10112; EC 7.5.2.-]
* Py04_0206: putative malE-like sugar binding protein [K15770]
* Py04_0207: maltodextrin transport system permease [K15771]
* Py04_0208: malg-like sugar transport inner membrane protein [K15772]
* Py04_1623: putative membrane lipoprotein (tmpc) [K07335]
* Py04_1621: putative ribose/galactose ABC transporter [K23535]
* Py04_1620: ribose ABC transporter permease [K23536]
* Py04_1622: ABC sugar transporter [K23537]
* Py04_0273: perplasmic sugar binding protein [K17237]
* Py04_0272: putative ABC transporter permease [K17238]
* Py04_0271: maltose transport system permease [K17239]
* Py04_0270: maltose/maltodextrin transport ATP-binding protein [K17240]
* Py04_0096: putative biotin biosynthesis protein [K03523]
* Py04_0230: ABC-type cobalt transport system, permease [K16785]
* Py04_1743: putative cobalt transport ATP-binding protein [K16786; EC 7.-.-.-]
* Py04_0229: cobalt ABC transporter ATP-binding protein [K16787; EC 7.-.-.-]
* Py04_0914: permease [K16905]
* Py04_0915: hypothetical protein [K16906]
* Py04_0916: multidrug ABC transporter ATPase [K16907; EC 7.6.2.-]

Compounds on the reference map, across all species
Orthophosphate; L-Glutamate; D-Glucose; Heme; Manganese; Glycine; Zinc cation; L-Alanine; L-Lysine; L-Aspartate; Glutathione; Sulfate; L-Arginine; L-Glutamine; L-Serine; Copper; L-Ornithine; L-Phenylalanine; Urea; Nitrite; Sucrose; sn-Glycerol 3-phosphate; D-Fructose; Oligopeptide; Dipeptide; Choline; Glycerol; Biotin; D-Ribose; L-Leucine; Putrescine; L-Histidine; myo-Inositol; N-Acetyl-D-glucosamine; L-Proline; L-Amino acid; D-Mannose; Cobalt ion; D-Xylose; L-Valine; Cellobiose; L-Threonine; Maltose; Adenosine; Lactose; Nitrate; Taurine; Riboflavin; L-Arabinose; HCO3-; Nickel; Inosine; Uridine; Spermidine; Thiosulfate; Deoxyguanosine; D-Galacturonate; Lipopolysaccharide; Thiamine; Xylitol; Guanosine; Mannitol; L-Isoleucine; 5-Aminolevulinate; Pectate; Cytidine; Carnitine; L-Cystine; Raffinose; Erythritol; Deoxyuridine; Deoxyadenosine; Betaine; D-Sorbitol; D-Methionine; Phospholipid; Deoxycytidine; Choline sulfate; Cyclomaltodextrin; alpha,alpha-Trehalose; Orthophosphoric monoester; Hydroxyproline; Inositol 1-phosphate; 4-Trimethylammoniobutanoate; 4-Amino-5-hydroxymethyl-2-methylpyrimidine; Sodium cation; Cyanate; D-Allose; Phthalate; Xylobiose; Bacitracin; Chitobiose; Nopaline; D-Rhamnose; Xanthosine; Lipoprotein; Maltotriose; Maltodextrin; Oleandomycin; Isomaltotriose; Digalacturonate; 2-Aminoethylphosphonate; Galactose oligosaccharide; Methyl beta-D-galactoside; (E)-4-(Trimethylammonio)but-2-enoate; Octopine; Ciprofloxacin; Melibiose; Deoxyinosine; Vitamin B12; Fe(III)hydroxamate; Fe(III)dicitrate; Fe-enterobactin; Molybdate; Norfloxacin; Capsular polysaccharide; Lipo-oligosaccharide; Teichoic acid; Hemine; Sparfloxacin; Moxifloxacin; Polymyxin B; Colistin sulfate; Fe2+; Fe3+; Alkanesulfonate; Coelichelin; AI-2; Mannopine; Nickel(2+); N-Formyl-4-amino-5-aminomethyl-2-methylpyrimidine; alpha-1,5-L-Arabinobiose; alpha-1,5-L-Arabinotriose; alpha-1,5-L-Arabinotetraose; Aldotetraouronic acid; Tungstate; D-Galactofuranose; S-Methyl-L-cysteine; Maltotetraose
